Organism: Coffea canephora
Source: MapMan bin assignment (PLAZA 5.0)

Genes assigned to this bin (1):
- Cc07_g19490

MapMan bin: Vesicle trafficking > post-Golgi trafficking > clathrin coated vesicle (CCV) machinery > AP-5 cargo adaptor complex > large subunit beta (AP5B)
Identifier: 22.3.1.6.2
Parent bin: Vesicle trafficking > post-Golgi trafficking > clathrin coated vesicle (CCV) machinery > AP-5 cargo adaptor complex
